Lipid A biosynthesis in Pectinatus frisingensis MB139

Genome GCF_014076555.1 (Negativicutes); 9 of 9 orthologous groups present.

- LpxA, Acyl-[acyl carrier protein]--UDP-N-acetylglucosamine O-acyltransferase (COG1043; EC 2.3.1.129): F8M42_RS02205 (WP_182187779.1, 271 aa)
- LpxC, UDP-3-O-acyl-N-acetylglucosamine deacetylase (COG0774; EC 3.5.1.108): F8M42_RS02195 (WP_182187777.1, 275 aa)
- LpxD, UDP-3-O-[3-hydroxymyristoyl] glucosamine N-acyltransferase (COG1044; EC 2.3.1.191): F8M42_RS02185 (WP_182187775.1, 337 aa)
- LpxB, Lipid A disaccharide synthetase (COG0763; EC 2.4.1.182): F8M42_RS02215 (WP_182187781.1, 385 aa)
- LpxK, Tetraacyldisaccharide-1-P 4'-kinase (Lipid A 4'-kinase) (COG1663; EC 2.7.1.130): F8M42_RS02225 (WP_182187783.1, 837 aa)
- KdsA, 3-deoxy-D-manno-octulosonic acid (KDO) 8-phosphate synthase (COG2877; EC 2.5.1.55): F8M42_RS02235 (WP_182187785.1, 274 aa)
- KdsB, CMP-2-keto-3-deoxyoctulosonic acid synthetase (COG1212; EC 2.7.7.38): F8M42_RS02230 (WP_182187784.1, 248 aa)
- KdtA, 3-deoxy-D-manno-octulosonic-acid transferase (COG1519; EC 2.4.99.12;EC 2.4.99.13): F8M42_RS02225 (WP_182187783.1, 837 aa)
- LpxP, Palmitoleoyl-ACP: Kdo2-lipid-IV acyltransferase (COG1560; EC 2.3.1.242): F8M42_RS02250 (WP_182187787.1, 299 aa), F8M42_RS09520 (WP_229711324.1, 297 aa)
